Pathway: B cell receptor signaling pathway - Peromyscus leucopus (white-footed mouse)
KEGG pathway pleu04662
Organism: Peromyscus leucopus (white-footed mouse) (Eukaryotes > Animals > Mammals > Rodents)
Projected from a reference pathway through KEGG orthologs, so not all of it need apply to this organism.
Class: Organismal Systems > Immune system

B cells are an important component of adaptive immunity. They produce and secrete millions of different antibody molecules, each of which recognizes a different (foreign) antigen. The B cell receptor (BCR) is an integral membrane protein complex that is composed of two immunoglobulin (Ig) heavy chains, two Ig light chains and two heterodimers of Ig-alpha and Ig-beta. After BCR ligation by antigen, three main protein tyrosine kinases (PTKs) -the SRC-family kinase LYN, SYK and the TEC-family kinase BTK- are activated. Phosphatidylinositol 3-kinase (PI3K) and phospholipase C-gamma 2 (PLC-gamma 2) are important downstream effectors of BCR signalling. This signalling ultimately results in the expression of immediate early genes that further activate the expression of other genes involved in B cell proliferation, differentiation and Ig production as well as other processes.

Interactions and regulation (reference wiring, genes placed by orthology):
* Key: -> activation, -| inhibition, => induced expression, =| repressed expression, --- binding, -+- dissociation, ..> indirect effect, -/- lost interaction, ... state change.
* Lyn phosphorylates Cd79a, Cd79b, Btk, Syk and Cd19/114700321 [CD19]
* Lyn -> Dapp1 (phosphorylation)
* Lyn -> Bank1
* Syk phosphorylates Blnk and Plcg2
* Syk -> Pik3ap1 (phosphorylation)
* Blnk --- Btk; Grb2
* Btk phosphorylates Plcg2
* Plcg2 --- Blnk
* Plcg2 is linked to Rasgrp3 and Prkcb via Diacylglycerol
* Plcg2 -> D-myo-Inositol 1,4,5-trisphosphate
* Prkcb -> Card11 (phosphorylation)
* Rasgrp3 -> Hras group (Hras, Kras, Nras, 114685127 [HRAS], 114688488 [HRAS], 114693493 [HRAS], 114696553 [HRAS])
* Hras group ..> Fos/Jun
* Hras group -> Raf1
* Raf1 -> Map2k1/Map2k2 (phosphorylation)
* Map2k1/Map2k2 -> Mapk1/Mapk3/114710523 [ERK] (phosphorylation)
* Mapk1/Mapk3/114710523 [ERK] -> Fos/Jun (phosphorylation)
* Grb2 --- Sos1/Sos2
* Sos1/Sos2 -> Rasgrp3
* Pik3ap1 --- Pik3cd group (Pik3cd, Pik3cb, Pik3ca, Pik3r2, Pik3r1, Pik3r3)
* Pik3cd group is linked to Akt2/Akt3/Akt1 via Phosphatidylinositol-3,4,5-trisphosphate
* Akt2/Akt3/Akt1 -| Gsk3b (phosphorylation)
* Akt2/Akt3/Akt1 phosphorylates the complex of Ikbkb + Ikbkg + Chuk
* Dapp1 -> Rac1/Rac2/Rac3
* Bank1 --- Plcg2
* Cd19/114700321 [CD19] -> Pik3cd group; Vav2/Vav1/Vav3
* Ptpn6 --- 114684188 [LILR] group (114684188 [LILR], 114684190 [LILR], 114686720 [LILR], 114686721 [LILR], 114686723 [LILR], 114686724 [LILR], 114686725 [LILR], 114688035 [LILR], 114688507 [LILR], 114688522 [LILR], 114688726 [LILR], 114688728 [LILR], 114688824 [LILR], 114688825 [LILR], 114688828 [LILR], 114688937 [LILR], 114689116 [LILR], 114689150 [LILR], 114689236 [LILR], 114689253 [LILR], 114689302 [LILR], 114689347 [LILR], 114689379 [LILR], 114701921 [LILR], 114705122 [LILR], 119086732 [LILR], 119087305 [LILR], 119087306 [LILR]); Cd22; Cd72
* Ptpn6 -| Btk; Syk (dephosphorylation)
* Blk --- Bank1
* Blk -> Plcg2 (phosphorylation)
* Vav2/Vav1/Vav3 --- Blnk
* Vav2/Vav1/Vav3 -> Rac1/Rac2/Rac3
* Calcium cation -> Ppp3ca group (Ppp3ca, Ppp3cc, Ppp3cb, Ppp3r2, Ppp3r1, 114698806 [PPP3C])
* Ppp3ca group dephosphorylates Nfatc2/Nfatc1/Nfatc3
* Inpp5d/Inppl1 --- Fcgr2b
* Inpp5d/Inppl1 -| Phosphatidylinositol-3,4,5-trisphosphate (dephosphorylation)
* the complex of Malt1 + Bcl10 + Card11 -> Ikbkg (ubiquitination)
* Ikbkb phosphorylates Nfkbib/Nfkbia/Nfkbie
* Nfkbib/Nfkbia/Nfkbie -+- Nfkb1/Rela

Genes:
* Rac3 (114680645): ras-related C3 botulinum toxin substrate 3 isoform X1 [K07861]
* Nfatc3 (114681035): nuclear factor of activated T-cells, cytoplasmic 3 isoform X1 [K17333]
* Akt2 (114681524): RAC-beta serine/threonine-protein kinase isoform X1 [K04456; EC 2.7.11.1]
* Sos1 (114681621): son of sevenless homolog 1 [K03099]
* Cd22 (114681663): B-cell receptor CD22 isoform X4 [K06467]
* Rela (114682099): transcription factor p65 [K04735]
* Mapk1 (114682732): mitogen-activated protein kinase 1 [K04371; EC 2.7.11.24]
* Nfkb1 (114683205): nuclear factor NF-kappa-B p105 subunit [K02580]
* Bank1 (114683236): B-cell scaffold protein with ankyrin repeats isoform X2 [K26239]
* Ppp3ca (114683255): serine/threonine-protein phosphatase 2B catalytic subunit alpha isoform isoform X1 [K04348; EC 3.1.3.16]
* Dapp1 (114683330): LOW QUALITY PROTEIN: dual adapter for phosphotyrosine and 3-phosphotyrosine and 3-phosphoinositide [K12229]
* Pik3cd (114684032): LOW QUALITY PROTEIN: phosphatidylinositol 4,5-bisphosphate 3-kinase catalytic subunit delta isoform [K00922; EC 2.7.1.153]
* 114684188: leukocyte immunoglobulin-like receptor [K06512]
* 114684190: leukocyte immunoglobulin-like receptor [K06512]
* Vav2 (114684216): guanine nucleotide exchange factor VAV2 isoform X4 [K05730]
* Sos2 (114684224): son of sevenless homolog 2 isoform X1 [K03099]
* Nfatc2 (114684433): nuclear factor of activated T-cells, cytoplasmic 2 isoform X1 [K17332]
* Nfkbib (114684706): NF-kappa-B inhibitor beta [K02581]
* 114685127: GTPase HRas-like [K02833]
* Malt1 (114685957): mucosa-associated lymphoid tissue lymphoma translocation protein 1 isoform X1 [K07369; EC 3.4.22.-]
* Vav1 (114686543): proto-oncogene vav [K05730]
* Ppp3r2 (114686570): calcineurin subunit B type 2 [K06268]
* Cd19 (114686676): B-lymphocyte antigen CD19 isoform X2 [K06465]
* 114686720: leukocyte immunoglobulin-like receptor [K06512]
* 114686721: leukocyte immunoglobulin-like receptor [K06512]
* 114686723: leukocyte immunoglobulin-like receptor [K06512]
* 114686724: leukocyte immunoglobulin-like receptor [K06512]
* 114686725: leukocyte immunoglobulin-like receptor [K06512]
* Cd79a (114686821): B-cell antigen receptor complex-associated protein alpha chain [K06506]
* Cr2 (114687531): complement receptor type 2 isoform X1 [K04012]
* 114688035: leukocyte immunoglobulin-like receptor [K06512]
* Map2k2 (114688121): dual specificity mitogen-activated protein kinase kinase 2 [K04369; EC 2.7.12.2]
* 114688488: GTPase HRas-like [K02833]
* 114688507: leukocyte immunoglobulin-like receptor [K06512]
* 114688522: leukocyte immunoglobulin-like receptor [K06512]
* 114688726: leukocyte immunoglobulin-like receptor [K06512]
* 114688728: leukocyte immunoglobulin-like receptor [K06512]
* 114688824: leukocyte immunoglobulin-like receptor [K06512]
* 114688825: leukocyte immunoglobulin-like receptor [K06512]
* 114688828: leukocyte immunoglobulin-like receptor [K06512]
* 114688937: leukocyte immunoglobulin-like receptor [K06512]
* Pik3r2 (114688966): phosphatidylinositol 3-kinase regulatory subunit beta isoform X1 [K02649]
* 114689116: leukocyte immunoglobulin-like receptor [K06512]
* 114689150: leukocyte immunoglobulin-like receptor [K06512]
* 114689236: leukocyte immunoglobulin-like receptor [K06512]
* 114689253: leukocyte immunoglobulin-like receptor [K06512]
* 114689302: leukocyte immunoglobulin-like receptor [K06512]
* 114689347: leukocyte immunoglobulin-like receptor [K06512]
* 114689379: leukocyte immunoglobulin-like receptor [K06512]
* Syk (114689480): tyrosine-protein kinase SYK isoform X1 [K05855; EC 2.7.10.2]
* Raf1 (114689636): RAF proto-oncogene serine/threonine-protein kinase isoform X1 [K04366; EC 2.7.11.1]
* Fcgr2b (114689890): low affinity immunoglobulin gamma Fc region receptor II-b isoform X3 [K12560]
* Cd79b (114690475): B-cell antigen receptor complex-associated protein beta chain [K06507]
* Akt3 (114690660): RAC-gamma serine/threonine-protein kinase isoform X1 [K04456; EC 2.7.11.1]
* Map2k1 (114691497): dual specificity mitogen-activated protein kinase kinase 1 isoform X2 [K04368; EC 2.7.12.2]
* Prkcb (114692203): protein kinase C beta type isoform X1 [K19662; EC 2.7.11.13]
* Nfkbia (114693378): NF-kappa-B inhibitor alpha [K04734]
* 114693493: GTPase HRas-like [K02833]
* Pik3cb (114693559): phosphatidylinositol 4,5-bisphosphate 3-kinase catalytic subunit beta isoform [K00922; EC 2.7.1.153]
* Hras (114693595): GTPase HRas isoform X1 [K02833]
* Jun (114693768): transcription factor AP-1 [K04448]
* Cd81 (114694147): CD81 antigen [K06508]
* Rac2 (114694231): ras-related C3 botulinum toxin substrate 2 [K07860]
* Nfatc1 (114694913): nuclear factor of activated T-cells, cytoplasmic 1 isoform X1 [K04446]
* Pik3ca (114695335): phosphatidylinositol 4,5-bisphosphate 3-kinase catalytic subunit alpha isoform [K00922; EC 2.7.1.153]
* Rasgrp3 (114695916): ras guanyl-releasing protein 3 isoform X1 [K12362]
* 114696553: GTPase HRas-like [K02833]
* Btk (114697015): tyrosine-protein kinase BTK [K07370; EC 2.7.10.2]
* Plcg2 (114697457): 1-phosphatidylinositol 4,5-bisphosphate phosphodiesterase gamma-2 [K05859; EC 3.1.4.11]
* Inpp5d (114697890): phosphatidylinositol 3,4,5-trisphosphate 5-phosphatase 1 [K03084; EC 3.1.3.86]
* Fos (114698038): proto-oncogene c-Fos [K04379]
* Bcl10 (114698280): B-cell lymphoma/leukemia 10 isoform X1 [K07368]
* Nras (114698582): GTPase NRas [K07828]
* Ppp3cc (114698768): serine/threonine-protein phosphatase 2B catalytic subunit gamma isoform [K04348; EC 3.1.3.16]
* 114698806: serine/threonine-protein phosphatase 2B catalytic subunit [K04348; EC 3.1.3.16]
* Vav3 (114699957): guanine nucleotide exchange factor VAV3 isoform X1 [K05730]
* Ppp3cb (114700198): serine/threonine-protein phosphatase 2B catalytic subunit beta isoform isoform X1 [K04348; EC 3.1.3.16]
* 114700321: B-lymphocyte antigen CD19 [K06465]
* Gsk3b (114701479): glycogen synthase kinase-3 beta isoform X1 [K03083; EC 2.7.11.26]
* 114701921: leukocyte immunoglobulin-like receptor [K06512]
* Akt1 (114703046): RAC-alpha serine/threonine-protein kinase [K04456; EC 2.7.11.1]
* Cd72 (114703272): LOW QUALITY PROTEIN: B-cell differentiation antigen CD72 [K06504]
* Blk (114703376): tyrosine-protein kinase Blk [K08890; EC 2.7.10.2]
* Pik3r1 (114703850): phosphatidylinositol 3-kinase regulatory subunit alpha isoform X1 [K02649]
* Mapk3 (114704332): mitogen-activated protein kinase 3 [K04371; EC 2.7.11.24]
* 114705122: leukocyte immunoglobulin-like receptor [K06512]
* Card11 (114705511): caspase recruitment domain-containing protein 11 isoform X1 [K07367]
* Ppp3r1 (114705519): calcineurin subunit B type 1 isoform X2 [K06268]
* Ikbkb (114705738): inhibitor of nuclear factor kappa-B kinase subunit beta isoform X1 [K07209; EC 2.7.11.10]
* Ikbkg (114706175): NF-kappa-B essential modulator isoform X1 [K07210]
* Chuk (114706431): inhibitor of nuclear factor kappa-B kinase subunit alpha isoform X1 [K04467; EC 2.7.11.10]
* Inppl1 (114706606): phosphatidylinositol 3,4,5-trisphosphate 5-phosphatase 2 [K15909; EC 3.1.3.86]
* Pik3ap1 (114706869): phosphoinositide 3-kinase adapter protein 1 isoform X1 [K12230]
* Blnk (114706878): B-cell linker protein [K07371]
* Pik3r3 (114706924): phosphatidylinositol 3-kinase regulatory subunit gamma isoform X1 [K02649]
* Grb2 (114707024): growth factor receptor-bound protein 2 [K04364]
* Rac1 (114707535): ras-related C3 botulinum toxin substrate 1 isoform X1 [K04392]
* Nfkbie (114707855): NF-kappa-B inhibitor epsilon [K05872]
* Kras (114708477): GTPase KRas isoform X2 [K07827]
* Ptpn6 (114708811): tyrosine-protein phosphatase non-receptor type 6 isoform X1 [K05697; EC 3.1.3.48]
* Lyn (114710233): tyrosine-protein kinase Lyn isoform X1 [K05854; EC 2.7.10.2]
* 114710523: mitogen-activated protein kinase 1-like [K04371; EC 2.7.11.24]
* 119086732: leukocyte immunoglobulin-like receptor [K06512]
* 119087305: leukocyte immunoglobulin-like receptor [K06512]
* 119087306: leukocyte immunoglobulin-like receptor [K06512]

Compounds on the reference map, across all species:
Calcium cation; Diacylglycerol; D-myo-Inositol 1,4,5-trisphosphate; Phosphatidylinositol-3,4,5-trisphosphate

Related pathways:
* MAPK signaling pathway; Calcium signaling pathway; NF-kappa B signaling pathway; Ubiquitin mediated proteolysis; PI3K-Akt signaling pathway; Complement and coagulation cascades; Regulation of actin cytoskeleton
